Organism: Amycolatopsis tolypomycina. Proteins placed by automatic annotation (unreviewed entries).

Sub-pathway: prephenate from chorismate
Step 1 of 1: chorismate mutase (EC 5.4.99.5). Genes: SAMN04489727_0590 (A0A1H4IFM0)
  chorismate = prephenate [RHEA:13897]

Pathway: prephenate biosynthesis (metabolic intermediate biosynthesis) in Amycolatopsis tolypomycina.
